Chorismate biosynthesis in Pseudochrobactrum asaccharolyticum

Class: Metabolic intermediate biosynthesis. Proteins placed by automatic annotation (unreviewed entries).

Sub-pathway: chorismate from D-erythrose 4-phosphate and phosphoenolpyruvate
Step 2 of 7: 3-dehydroquinate synthase (EC 4.2.3.4). Genes: aroB (DFR47_102677, A0A366E674)
  7-phospho-2-dehydro-3-deoxy-D-arabino-heptonate = 3-dehydroquinate + phosphate [RHEA:21968]
Step 3 of 7: 3-dehydroquinate dehydratase (EC 4.2.1.10). Genes: aroQ (DFR47_108153, A0A366DPI3)
  3-dehydroquinate = 3-dehydroshikimate + H2O [RHEA:21096]
Step 4 of 7: shikimate dehydrogenase (NADP(+)) (EC 1.1.1.25). Genes: aroE (DFR47_102626, A0A366E625)
  shikimate + NADP(+) = 3-dehydroshikimate + NADPH + H(+) [RHEA:17737]
Step 5 of 7: shikimate kinase (EC 2.7.1.71). Genes: aroK (DFR47_102678, A0A366E6E3)
  shikimate + ATP = 3-phosphoshikimate + ADP + H(+) [RHEA:13121]
Step 6 of 7: 3-phosphoshikimate 1-carboxyvinyltransferase (EC 2.5.1.19). Genes: aroA (DFR47_102459, A0A366E5K2)
  3-phosphoshikimate + phosphoenolpyruvate = 5-O-(1-carboxyvinyl)-3-phosphoshikimate + phosphate [RHEA:21256]
Step 7 of 7: chorismate synthase (EC 4.2.3.5). Genes: aroC (DFR47_101204, A0A366E941)
  5-O-(1-carboxyvinyl)-3-phosphoshikimate = chorismate + phosphate [RHEA:21020]
